A KEGG organism pathway
Organism: Sulfuritalea hydrogenivorans (Prokaryotes > Bacteria > Betaproteobacteria > Sulfuritalea)
Projected from a reference pathway through KEGG orthologs, so not all of it need apply to this organism.

## Genes
  rpsA (SUTH_01987): 30S ribosomal protein S1 [K02945]
  rpsB (SUTH_02275): 30S ribosomal protein S2 [K02967]
  rpsC (SUTH_00664): 30S ribosomal protein S3 [K02982]
  rpsD (SUTH_00682): 30S ribosomal protein S4 [K02986]
  rpsE (SUTH_00675): 30S ribosomal protein S5 [K02988]
  rpsF (SUTH_01496): 30S ribosomal subunit protein S6 [K02990]
  SUTH_00654: 30S ribosomal protein S7 [K02992]
  rpsH (SUTH_00672): 30S ribosomal protein S8 [K02994]
  rpsI (SUTH_03122): 30S ribosomal protein S9 [K02996]
  rpsJ (SUTH_00657): 30S ribosomal subunit protein S10 [K02946]
  SUTH_00681: SSU ribosomal protein S11p (S14e) [K02948]
  rpsL (SUTH_00653): 30S ribosomal protein S12 [K02950]
  rpsM (SUTH_00680): 30S ribosomal protein S13 [K02952]
  rpsN (SUTH_00671): 30S ribosomal protein S14 [K02954]
  rpsO (SUTH_01541): 30S ribosomal protein S15 [K02956]
  rpsP (SUTH_02694): 30S ribosomal protein S16 [K02959]
  rpsQ (SUTH_00667): 30S ribosomal subunit protein S17 [K02961]
  rpsR (SUTH_01498): 30S ribosomal protein S18 [K02963]
  rpsS (SUTH_00662): 30S ribosomal protein S19 [K02965]
  SUTH_01111: 30S ribosomal protein S20 [K02968]
  rpsU (SUTH_03263): 30S ribosomal protein S21 [K02970]
  rplA (SUTH_00648): 50S ribosomal protein L1 [K02863]
  rplB (SUTH_00661): 50S ribosomal protein L2 [K02886]
  rplC (SUTH_00658): 50S ribosomal protein L3 [K02906]
  rplD (SUTH_00659): 50S ribosomal protein L4 [K02926]
  rplE (SUTH_00670): 50S ribosomal protein L5 [K02931]
  rplF (SUTH_00673): 50S ribosomal protein L6 [K02933]
  rplL (SUTH_00650): 50S ribosomal protein L7/L12 [K02935]
  rplI (SUTH_01499): 50S ribosomal protein L9 [K02939]
  rplJ (SUTH_00649): 50S ribosomal protein L10 [K02864]
  rplK (SUTH_00647): 50S ribosomal protein L11 [K02867]
  rplM (SUTH_03123): 50S ribosomal protein L13 [K02871]
  SUTH_00668: 50S ribosomal subunit protein L14 [K02874]
  rplO (SUTH_00677): 50S ribosomal protein L15 [K02876]
  rplP (SUTH_00665): 50S ribosomal subunit protein L16 [K02878]
  rplQ (SUTH_00684): 50S ribosomal protein L17 [K02879]
  rplR (SUTH_00674): 50S ribosomal protein L18 [K02881]
  rplS (SUTH_02691): 50S ribosomal subunit protein L19 [K02884]
  rplT (SUTH_02436): 50S ribosomal protein L20 [K02887]
  rplU (SUTH_03100): 50S ribosomal subunit protein L21 [K02888]
  rplV (SUTH_00663): 50S ribosomal protein L22 [K02890]
  rplW (SUTH_00660): 50S ribosomal protein L23 [K02892]
  rplX (SUTH_00669): 50S ribosomal protein L24P [K02895]
  SUTH_03306: 50S ribosomal protein L25 [K02897]
  rpmA (SUTH_03101): 50S ribosomal subunit protein L27 [K02899]
  rpmB (SUTH_01074): 50S ribosomal protein L28 [K02902]
  SUTH_00666: 50S ribosomal protein L29 [K02904]
  rpmD (SUTH_00676): 50S ribosomal protein L30 [K02907]
  rpmE (SUTH_01288): 50S ribosomal protein L31 [K02909]
  rpmF (SUTH_02204): 50S ribosomal protein L32 [K02911]
  rpmG (SUTH_01073): 50S ribosomal protein L33 [K02913]
  rpmH (SUTH_03637): 50S ribosomal protein L34 [K02914]
  rpmI (SUTH_02437): 50S ribosomal protein L35 [K02916]
  SUTH_03114: ribosomal RNA-16S [K01977]
  SUTH_01042: ribosomal RNA-16S [K01977]
  SUTH_03111: ribosomal RNA-23S [K01980]
  SUTH_01045: ribosomal RNA-23S [K01980]
  SUTH_01046: ribosomal RNA-5S [K01985]
  SUTH_03110: ribosomal RNA-5S [K01985]

The pathway described above: Ribosome - Sulfuritalea hydrogenivorans
KEGG pathway shd03010
Class: Genetic Information Processing > Translation
